Propanoate metabolism in Mageeibacillus indolicus 0009 5
Subsystem of AGORA2 Mageeibacillus indolicus 0009 5, a genome-scale metabolic model of Mageeibacillus indolicus 0009 5, version 2.01. It holds 4 reactions and 8 genes.
Reactions are grouped by the subsystem they have in other AGORA2 strains.

- Acetoacetate + ATP + CoA => Acetoacetyl-CoA + AMP + Diphosphate in the cytoplasm. Acetoacetyl Coenzyme A:Acetate Coa-Transferase (EC 6.2.1.16), encoded by HMPREF1632_RS05065 or HMPREF1632_RS00105 or HMPREF1632_RS07470 or HMPREF1632_RS03310 or HMPREF1632_RS03775.
- 2-Oxobutanoate + CoA => Formate + Propanoyl-CoA in the cytoplasm. 2-Oxobutanoate formate lyase (EC 2.3.1.54), encoded by HMPREF1632_RS01855.
- phosphate + Propanoyl-CoA => CoA + Propanoyl phosphate in the cytoplasm. Phosphate acetyltransferase (EC 2.3.1.8), encoded by HMPREF1632_RS06470.
- ADP + Propanoyl phosphate <=> ATP + Propionate in the cytoplasm. Propionate kinase (EC 2.7.2.1), encoded by HMPREF1632_RS06465.